# Vancomycin resistance - Dorea formicigenerans
KEGG pathway dfm01502
Organism: Dorea formicigenerans (Prokaryotes > Bacteria > Clostridia > Dorea)
Derived from the reference map by orthology, which does not show that the pathway is active here.
Class: Human Diseases > Drug resistance: antimicrobial

Vancomycin (VCM) is a glycopeptide antibiotic agent that inhibits the synthesis of peptidolgycan in the production of bacterial cell walls. It is active in most Gram-positive bacteria and acts by binding to the D-Ala-D-Ala C-terminus of pentapeptide, thus blocking the addition of subunits to the peptidoglycan backbone. The resistance to VCM was first described among enterococci in the late 1980s in Europe. Subsequently, vancomycin-resistant enteococci (VRE) have been observed in many countries. The genes encoding resistance are carried on plasmids that can tranfer themselves from cell to cell and on tranponsons that can jump from plamids to the chromosome. Up to now, at least six resistance operon types are characterized, namely VanA, VanB, VanC, VanD, VanE and VanG. The VanA and VanB operons are detected on plasmids or in the chromosome, whereas the rest are found in the chromosome. In addition, Streptomyces, which is non-pathogenic, non-glycopeptide-producing actinomycete, also shows high-level resistance to VCM. In Streptomyces, novel genes (vanK and vanJ) are characterized with no counterparts found in the resistance clusters of pathogenic bacteria. The expression of vancomycin resistance pathway is induced by the VanS-VanR two component system, and D-Ala-D-Lac or D-Ala-D-Ser dipsipeptides are formed in place of D-Ala-D-Ala dipeptide. Thus, VCM cannot bind to pentadepsipeptide[D-Lac] or pentadepsipeptide[D-Ser]. The D-Ala-D-Lac variation shows high levels of resistance to VCM, especially in VanA type, wheras the D-Ala-D-Ser variation shows low levels of resistance. The modified pepidoglycan can interact with cross-linking enzymes (PBPs), thus cell wall is successfully formed.

Interactions and regulation (reference wiring, genes placed by orthology)
* Vancomycin is linked to NQ560_14420 [vanSC] (relation type not given).
* NQ560_14420 [vanSC] activates vanR by phosphorylation.

Genes
* NQ560_14420: HAMP domain-containing histidine kinase [K18350; EC 2.7.13.3]
* vanR (NQ560_14425): VanR-ABDEGLN family response regulator transcription factor [K18349]
* alr (NQ560_07955): alanine racemase [K01775; EC 5.1.1.1]
* NQ560_13370: UDP-N-acetylmuramoyl-tripeptide--D-alanyl-D-alanine ligase [K01929; EC 6.3.2.10]
* mraY (NQ560_06145): phospho-N-acetylmuramoyl-pentapeptide-transferase [K01000; EC 2.7.8.13]
* NQ560_14700: undecaprenyldiphospho-muramoylpentapeptide beta-N-acetylglucosaminyltransferase [K02563; EC 2.4.1.227]
